# Carbon fixation pathways in prokaryotes - Nitratireductor thuwali
KEGG pathway ntu00720
Organism: Nitratireductor thuwali (Prokaryotes > Bacteria > Alphaproteobacteria > Nitratireductor)
Derived from the reference map by orthology, which does not show that the pathway is active here.
Class: Metabolism > Energy metabolism

Reductive citrate cycle (Arnon-Buchanan cycle) (module M00173, partly present):
(1) Acetyl-CoA => Pyruvate. Reaction R01196 or R10866. No gene is listed for this step.
(2) Pyruvate => Phosphoenolpyruvate. ATP + Pyruvate + Orthophosphate <=> AMP + Phosphoenolpyruvate + Diphosphate (R00206, EC 2.7.9.1). Catalysed by pyruvate, orthophosphate dikinase: ppdK (NTH_03303).
(3) Phosphoenolpyruvate => Oxaloacetate. Reaction R00345. No gene is listed for this step.
Alternative to steps 2-3: Pyruvate => Oxaloacetate. ATP + Pyruvate + HCO3- <=> ADP + Orthophosphate + Oxaloacetate (R00344, EC 6.4.1.1). Catalysed by pyruvate carboxylase: cfiB (NTH_01813).
(4) Oxaloacetate => (S)-Malate. (S)-Malate + NAD+ <=> Oxaloacetate + NADH + H+ (R00342, EC 1.1.1.37). Catalysed by malate dehydrogenase: mdh (NTH_01765).
(5) (S)-Malate <=> Fumarate. (S)-Malate <=> Fumarate + H2O (R01082, EC 4.2.1.2). Catalysed by fumarate hydratase, class II: fumC (NTH_02944).
(6) Fumarate <=> Succinate. Quinone + Succinate <=> Hydroquinone + Fumarate (R02164, EC 1.3.5.1). Catalysed by succinate dehydrogenase flavoprotein subunit: sdhA (NTH_01943); succinate dehydrogenase iron-sulfur subunit: sdhB (NTH_01942); succinate dehydrogenase cytochrome b subunit: sdhC (NTH_01945); succinate dehydrogenase membrane anchor subunit: sdhD (NTH_01944).
(7) Succinate => Succinyl-CoA. ATP + Succinate + CoA <=> ADP + Orthophosphate + Succinyl-CoA (R00405, EC 6.2.1.5). Catalysed by succinyl-CoA synthetase alpha subunit: sucD_1 (NTH_00119), sucD_2 (NTH_00129), sucD_3 (NTH_01768); succinyl-CoA synthetase beta subunit: sucC_1 (NTH_00120), sucC_2 (NTH_00128), sucC_3 (NTH_01766).
(8) Succinyl-CoA => 2-Oxoglutarate. Reaction R01197. No gene is listed for this step.
(9) 2-Oxoglutarate => Isocitrate. Isocitrate + NADP+ <=> 2-Oxoglutarate + CO2 + NADPH + H+ (R00267, EC 1.1.1.42). Catalysed by isocitrate dehydrogenase: icd (NTH_03711).
(10) Isocitrate => cis-Aconitate. Isocitrate <=> cis-Aconitate + H2O (R01900, EC 4.2.1.3). Catalysed by aconitate hydratase A / 2-methylisocitrate dehydratase: acnA (NTH_01871).
(11) cis-Aconitate => Citrate. Citrate <=> cis-Aconitate + H2O (R01325, EC 4.2.1.3). Catalysed by aconitate hydratase A / 2-methylisocitrate dehydratase: acnA.
(12) Citrate => (3S)-Citryl-CoA. Reaction R01322. No gene is listed for this step.
(13) (3S)-Citryl-CoA => Oxaloacetate + Acetyl-CoA. Reaction R00354. No gene is listed for this step.

Further reactions:
Acetyl-CoA => Malonyl-CoA. ATP + Acetyl-CoA + HCO3- <=> ADP + Orthophosphate + Malonyl-CoA (R00742, EC 6.4.1.2). Catalysed by acetyl-CoA carboxylase, biotin carboxylase subunit: accC (NTH_04084); acetyl-CoA carboxylase carboxyl transferase subunit beta: accD (NTH_02088); acetyl-CoA carboxylase biotin carboxyl carrier protein: accB (NTH_04083).
(S)-Methylmalonyl-CoA => (R)-Methylmalonyl-CoA. (R)-Methylmalonyl-CoA <=> (S)-Methylmalonyl-CoA (R02765, EC 5.1.99.1). Catalysed by methylmalonyl-CoA/ethylmalonyl-CoA epimerase: NTH_03685.
(R)-Methylmalonyl-CoA <=> Succinyl-CoA (R00833, EC 5.4.99.2). Catalysed by methylmalonyl-CoA mutase: mutB (NTH_03359), mutA (NTH_03360).
3-Methylfumaryl-CoA => (3S)-Citramalyl-CoA. 3-Methylfumaryl-CoA + H2O <=> (3S)-Citramalyl-CoA (R09282, EC 4.2.1.153). Catalysed by 3-methylfumaryl-CoA hydratase: meh (NTH_04506).
Acetoacetyl-CoA => Acetyl-CoA. 2 Acetyl-CoA <=> CoA + Acetoacetyl-CoA (R00238, EC 2.3.1.9). Catalysed by acetyl-CoA C-acetyltransferase: thlA (NTH_00511), phbA (NTH_01791), fadA_1 (NTH_02533), fadI (NTH_03353).
Formate + Tetrahydrofolate => 10-Formyltetrahydrofolate. Tetrahydrofolate + Formate + ATP <=> ADP + Orthophosphate + 10-Formyltetrahydrofolate (R00943, EC 6.3.4.3). Catalysed by formate--tetrahydrofolate ligase: fhs (NTH_00858).
10-Formyltetrahydrofolate => 5,10-Methenyltetrahydrofolate. 5,10-Methenyltetrahydrofolate + H2O <=> 10-Formyltetrahydrofolate + H+ (R01655, EC 3.5.4.9). Catalysed by methylenetetrahydrofolate dehydrogenase (NADP+) / methenyltetrahydrofolate cyclohydrolase: folD (NTH_02888).
5,10-Methenyltetrahydrofolate => 5,10-Methylenetetrahydrofolate. 5,10-Methylenetetrahydrofolate + NADP+ <=> 5,10-Methenyltetrahydrofolate + NADPH (R01220, EC 1.5.1.5). Catalysed by methylenetetrahydrofolate dehydrogenase (NADP+) / methenyltetrahydrofolate cyclohydrolase: folD.
5,10-Methylenetetrahydrofolate => 5-Methyltetrahydrofolate. 5-Methyltetrahydrofolate + NAD+ <=> 5,10-Methylenetetrahydrofolate + NADH + H+ (R07168, EC 1.5.1.54). Catalysed by methylenetetrahydrofolate reductase (NADH): yitJ (NTH_00468), metF (NTH_00611), NTH_01150.
Acetate => Acetyl-CoA. ATP + Acetate + CoA <=> AMP + Diphosphate + Acetyl-CoA (R00235, EC 6.2.1.1). Catalysed by acetyl-CoA synthetase: acsA_1 (NTH_02003), acs (NTH_04476).
